# Glycosylphosphatidylinositol (GPI)-anchor biosynthesis - Callithrix jacchus (white-tufted-ear marmoset)
KEGG pathway cjc00563
Organism: Callithrix jacchus (white-tufted-ear marmoset) (Eukaryotes > Animals > Mammals > Primates)
Derived from the reference map by orthology, which does not show that the pathway is active here.
Class: Metabolism > Glycan biosynthesis and metabolism

[GPI-anchor remodeling (module M00983, complete in this genome)]
1) C22970 => C22971. C22970 + H2O <=> C22971 + Hexadecanoic acid (R13398, EC 3.-.-.-). Catalysed by GPI inositol-deacylase: PGAP1 (100412963).
2) C22971 => C22963. C22971 + H2O <=> C22963 + Ethanolamine phosphate (R13399, EC 3.1.-.-). Catalysed by ethanolamine phosphate phosphodiesterase: MPPE1 (100386937).
3) C22963 => C22964. C22963 + H2O <=> C22964 + Unsaturated fatty acid (R13394, EC 3.1.1.-). Catalysed by post-GPI attachment to proteins factor 3: PGAP3 (100390980).
4) C22964 => C22965. C22964 + Stearoyl-CoA <=> C22965 + CoA (R13396, EC 2.3.1.-). Catalysed by post-GPI attachment to proteins factor 2: PGAP2 (100415147).

[GPI-anchor biosynthesis, core oligosaccharide (module M00065, partly present)]
1) 1-Phosphatidyl-D-myo-inositol => (GlcNAc)1 (Ino-P)1. UDP-N-acetyl-D-glucosamine + 1-Phosphatidyl-D-myo-inositol <=> UDP + G00143 (R05916, EC 2.4.1.198). Catalysed by phosphatidylinositol N-acetylglucosaminyltransferase subunit A: PIGA (100406085); phosphatidylinositol N-acetylglucosaminyltransferase subunit H: PIGH (100401033); phosphatidylinositol N-acetylglucosaminyltransferase subunit C: PIGC (100405942); phosphatidylinositol N-acetylglucosaminyltransferase subunit Q: PIGQ (100401289); phosphatidylinositol N-acetylglucosaminyltransferase subunit P: PIGP (100394113), 100402460; dolichol phosphate-mannose biosynthesis regulatory protein: DPM2 (100388508); phosphatidylinositol N-acetylglucosaminyltransferase subunit Y: PIGY (108587705).
2) (GlcNAc)1 (Ino-P)1 => (GlcN)1 (Ino-P)1. G00143 + H2O <=> G00144 + Acetate (R05917, EC 3.5.1.89). Catalysed by N-acetylglucosaminylphosphatidylinositol deacetylase: PIGL (100415215).
3) (GlcN)1 (Ino-P)1 => (GlcN)1 (Ino(acyl)-P)1. G00144 + Palmitoyl-CoA <=> G00145 + CoA (R05918, EC 2.3.-.-). Catalysed by glucosaminylphosphatidylinositol acyltransferase: PIGW (100414753).
4) (GlcN)1 (Ino(acyl)-P)1 => (GlcN)1 (Ino(acyl)-P)1 (Man)1. Dolichyl phosphate D-mannose + G00145 <=> Dolichyl phosphate + G00146 (R05919, EC 2.4.1.-). Catalysed by GPI mannosyltransferase 1 subunit M: PIGM (100404121).
5) (GlcN)1 (Ino(acyl)-P)1 (Man)1 <=> (GlcN)1 (Ino(acyl)-P)1 (Man)2. G00146 + Dolichyl phosphate D-mannose <=> G13128 + Dolichyl phosphate (R12350, EC 2.4.1.-). Catalysed by GPI mannosyltransferase 2: PIGV (100408293).
6) (GlcN)1 (Ino(acyl)-P)1 (Man)2 <=> (GlcN)1 (Ino(acyl)-P)1 (Man)2 (EtN)1 (P)1. G13128 + Phosphatidylethanolamine <=> G00148 + 1,2-Diacyl-sn-glycerol (R12351, EC 2.7.-.-). Catalysed by GPI ethanolamine phosphate transferase 1: PIGN (100393354).
7) (GlcN)1 (Ino(acyl)-P)1 (Man)2 (EtN)1 (P)1 => (GlcN)1 (Ino(acyl)-P)1 (Man)3 (EtN)1 (P)1. Dolichyl phosphate D-mannose + G00148 <=> Dolichyl phosphate + G00149 (R05922, EC 2.4.1.-). Catalysed by GPI mannosyltransferase 3: PIGB (103795631).
8) (GlcN)1 (Ino(acyl)-P)1 (Man)3 (EtN)1 (P)1 => (GlcN)1 (Ino(acyl)-P)1 (Man)3 (EtN)2 (P)2. Phosphatidylethanolamine + G00149 <=> 1,2-Diacyl-sn-glycerol + G13044 (R08107, EC 2.7.-.-). Catalysed by GPI ethanolamine phosphate transferase 2/3 subunit F: PIGF (100395749); GPI ethanolamine phosphate transferase 3 subunit O: PIGO (100404100).
9) (GlcN)1 (Ino(acyl)-P)1 (Man)3 (EtN)2 (P)2 => (GlcN)1 (Ino(acyl)-P)1 (Man)3 (EtN)3 (P)3. Phosphatidylethanolamine + G13044 <=> 1,2-Diacyl-sn-glycerol + G13152 (R12702, EC 2.7.-.-). Catalysed by GPI ethanolamine phosphate transferase 2/3 subunit F: PIGF; ethanolamine phosphate transferase 2 subunit G: PIGG (100386023).

[Further reactions]
(GlcN)1 (Ino-P)1 => 6-(alpha-D-glucosaminyl)-1D-myo-inositol. G00144 + H2O <=> 6-(alpha-D-glucosaminyl)-1D-myo-inositol + Phosphatidate (R06623, EC 3.1.4.50). Catalysed by glycosylphosphatidylinositol phospholipase D: GPLD1 (100385911).
Dolichyl phosphate D-mannose + (GlcN)1 (Ino(acyl)-P)1 (Man)3 (EtN)1 (P)1 => (GlcN)1 (Ino(acyl)-P)1 (Man)4 (EtN)1 (P)1. Dolichyl phosphate D-mannose + G00149 <=> Dolichyl phosphate + G00140 (R07129, EC 2.4.1.-). Catalysed by GPI mannosyltransferase 4: PIGZ (100403972).
(GlcN)1 (Ino(acyl)-P)1 (Man)4 (EtN)1 (P)1 + Phosphatidylethanolamine => (GlcN)1 (Ino(acyl)-P)1 (Man)4 (EtN)2 (P)2. Phosphatidylethanolamine + G00140 <=> 1,2-Diacyl-sn-glycerol + G00141 (R05923, EC 2.7.-.-). Catalysed by GPI ethanolamine phosphate transferase 2/3 subunit F: PIGF; GPI ethanolamine phosphate transferase 3 subunit O: PIGO.
(GlcN)1 (Ino(acyl)-P)1 (Man)4 (EtN)2 (P)2 + Phosphatidylethanolamine => (GlcN)1 (Ino(acyl)-P)1 (Man)4 (EtN)3 (P)3. Phosphatidylethanolamine + G00141 <=> 1,2-Diacyl-sn-glycerol + G00151 (R05924, EC 2.7.-.-). Catalysed by GPI ethanolamine phosphate transferase 2/3 subunit F: PIGF; ethanolamine phosphate transferase 2 subunit G: PIGG.
C22972 => Hexadecanoic acid + C22966. C22972 + H2O <=> C22966 + Hexadecanoic acid (R12687, EC 3.-.-.-). Catalysed by GPI inositol-deacylase: PGAP1.
C22966 => C22967. C22966 + H2O <=> C22967 + Unsaturated fatty acid (R13395, EC 3.1.1.-). Catalysed by post-GPI attachment to proteins factor 3: PGAP3.
(GlcN)1 (Man)3 (EtN)2 (P)2 (protein)1 (Ino-P)1 => (GalNAc)1 (GlcN)1 (Man)3 (EtN)2 (P)2 (protein)1 (Ino-P)1. UDP-N-acetyl-D-galactosamine + G13046 <=> UDP + G13350 (R13390). Catalysed by post-GPI attachment to proteins factor 4: PGAP4 (100391880).
(GalNAc)1 (GlcN)1 (Man)3 (EtN)2 (P)2 (protein)1 (Ino-P)1 => (Gal)1 (GalNAc)1 (GlcN)1 (Man)3 (EtN)2 (P)2 (protein)1 (Ino-P)1. UDP-D-galactose + G13350 <=> UDP + G13351 (R13391, EC 2.4.1.62). Catalysed by ganglioside galactosyltransferase: B3GALT4 (100386867).

[Other genes on the map]
GPAA1 (100392749): GPI-anchor transamidase subunit GAA1 [K05289]
PIGK (100399693): GPI-anchor transamidase subunit K [K05290]
PIGS (100409365): GPI-anchor transamidase subunit S [K05291]
PIGT (100408743): GPI-anchor transamidase subunit T [K05292]
PIGU (100398931): GPI-anchor transamidase subunit U [K05293]

[Modules complete in this genome]
GPI-anchor remodeling (M00983)
